# Bacterial chemotaxis - Chryseobacterium carnipullorum
KEGG pathway ccau02030
Organism: Chryseobacterium carnipullorum (Prokaryotes > Bacteria > Bacteroidota > Chryseobacterium)
Projected from a reference pathway through KEGG orthologs, so not all of it need apply to this organism.
Class: Cellular Processes > Cell motility

[Genes]
* EG346_21725: protein-glutamate O-methyltransferase CheR [K00575; EC 2.1.1.80]
* EG346_09005: hypothetical protein [K02557]
* EG346_21720: chemotaxis protein CheB [K03412; EC 3.1.1.61, 3.5.1.44]
